Lysine metabolism in Roseospirillum parvum 930I
Subsystem of EMBL GEMs Roseospirillum parvum 930I, a genome-scale metabolic model of Roseospirillum parvum 930I. It holds 6 reactions and 5 genes.
The model file names no subsystems; reactions are grouped by the subsystem or pathway that their identifiers have in BiGG, VMH, KEGG or MetaCyc, so a group may be only a fragment of its pathway.

1. Lysine oxygenase, EC 1.13.12.2
   L-Lysine + O2 → CO2 + H+ + H2O + 5-Aminopentanamide  (cytosol)

2. APENTAMAH, EC 3.5.1.30
   H2O + 5-Aminopentanamide → 5-Aminopentanoate + Ammonia  (cytosol)
   Genes: WP_092613937.1

3. 5-aminopentanoate:2-oxoglutarate aminotransferase, EC 2.6.1.48
   2-Oxoglutarate + 5-Aminopentanoate ⇌ L-Glutamate + 5-Oxopentanoate  (cytosol)

4. Glutarate-semialdehyde:NAD+ oxidoreductase, EC 1.2.1.20
   H2O + NAD+ + 5-Oxopentanoate → 2 H+ + NADH + Glutarate  (cytosol)
   Genes: WP_092617690.1 or WP_092619950.1

5. Glutaryl-CoA synthetase, EC 6.2.1.6
   ATP + CoA + Glutarate → ADP + Phosphate + Glutaryl-CoA  (cytosol)
   Genes: WP_092618680.1

6. Glutaryl-CoA dehydrogenase (citosol), EC 1.3.99.7
   FAD + H+ + Glutaryl-CoA → Crotonoyl-CoA + CO2 + FADH2  (cytosol)
   Genes: WP_092617200.1

Genes: WP_092613937.1, WP_092618680.1, WP_092617200.1, WP_092617690.1, WP_092619950.1